Malonyl-CoA biosynthesis in Spirosoma oryzae

Class: Lipid metabolism. Proteins placed by automatic annotation (unreviewed entries).

Sub-pathway: malonyl-CoA from acetyl-CoA
Step 1 of 1: biotin carboxylase (EC 6.3.4.14). Genes: CLV58_10293 (A0A2T0TIA9)
  N(6)-biotinyl-L-lysyl-[protein] + hydrogencarbonate + ATP = N(6)-carboxybiotinyl-L-lysyl-[protein] + ADP + phosphate + H(+) [RHEA:13501]
Step 1 of 1: acetyl-CoA carboxytransferase (EC 2.1.3.15). Genes: accA (CLV58_11132, A0A2T0SUA5), accD (CLV58_106217, A0A2T0T5T4)
  N(6)-carboxybiotinyl-L-lysyl-[protein] + acetyl-CoA = N(6)-biotinyl-L-lysyl-[protein] + malonyl-CoA [RHEA:54728]

Not placed at a step:
Other members. Genes: CLV58_11332 (A0A2T0SR63)
